Purine salvage in Candidatus Velamenicoccus archaeovorus LiM

Genome GCF_004102945.1 (Other_Bacteria); 2 of 5 orthologous groups present.

- XapA, Purine nucleoside phosphorylase (COG0005; EC 2.4.2.1): BU251_RS05605 (WP_128700034.1, 286 aa)
- Apt, Adenine/guanine phosphoribosyltransferases (COG0503; EC 2.4.2.7): BU251_RS04490 (WP_128699699.1, 172 aa)
Not found in this genome: DeoD (COG0813), HptA (COG0634), Hpt1 (COG2236)
